Organism: Bacteroides stercorirosoris. Proteins placed by automatic annotation (unreviewed entries).

Sub-pathway: D-xylulose 5-phosphate from L-arabinose (bacterial route)
Step 1 of 3: L-arabinose isomerase (EC 5.3.1.4). Genes: araA (SAMN05444350_110117, A0A1M6EX63)
  beta-L-arabinopyranose = L-ribulose [RHEA:14821]

Pathway: L-arabinose degradation via L-ribulose (carbohydrate degradation) in Bacteroides stercorirosoris.
